L-kynurenine degradation in Pyrenophora teres f. teres 0-1

Class: Amino-acid degradation. Proteins placed by automatic annotation (unreviewed entries).

Sub-pathway: L-alanine and anthranilate from L-kynurenine
Step 1 of 1: kynureninase (EC 3.7.1.3). Genes: BNA5 (PTT_08977, E3RL04), BNA5 (PTT_13995, E3RX91)
  3-hydroxy-L-kynurenine + H2O = 3-hydroxyanthranilate + L-alanine + H(+) [RHEA:25143]
  L-kynurenine + H2O = anthranilate + L-alanine + H(+) [RHEA:16813]
